Starch and sucrose metabolism in Coprobacillus cateniformis D6
Subsystem of AGORA2 Coprobacillus cateniformis D6, a genome-scale metabolic model of Coprobacillus cateniformis D6, version 2.01. It holds 19 reactions and 13 genes.

- cellobiose + Water -> 2 D-glucose in the cytosol. 1,4-beta-D-Glucan glucohydrolase (EC 3.2.1.21), encoded by bglX [HMPREF0273_RS0108645] or HMPREF0273_RS0102175 or HMPREF0273_RS0108065 or HMPREF0273_RS0107145 or HMPREF0273_RS0113285.
- Maltose + hydrogenphosphate <-> beta D-Glucose 1-phosphate + D-glucose in the cytosol. Maltose phosphorylase (EC 2.4.1.8), encoded by HMPREF0273_RS0107690.
- Dextrin + 5 Water -> 6 D-glucose in the cytosol. Maltodextrin glucosidase (dextrin) (EC 3.2.1.20), encoded by HMPREF0273_RS0117190.
- Water + Sucrose 6-phosphate -> D-Fructose + D-Glucose 6-phosphate in the cytosol. beta-fructofuranosidase (EC 3.2.1.26), no gene assigned.
- ADP alpha-D-glucoside(2-) -> ADP + Glycogen + proton in the cytosol. glycogen synthase (ADPGlc) (EC 2.4.1.21), encoded by glgA [HMPREF0273_RS0113485].
- Glycogen + hydrogenphosphate -> D-Glucose 1-phosphate in the cytosol. glycogen phosphorylase, encoded by HMPREF0273_RS0107690.
- maltopentaose + hydrogenphosphate <-> D-Glucose 1-phosphate + Maltotetraose in the cytosol. Maltodextrin phosphorylase (maltopentaose) (EC 2.4.1.1), encoded by HMPREF0273_RS0107690.
- Maltohexaose + hydrogenphosphate <-> D-Glucose 1-phosphate + maltopentaose in the cytosol. Maltodextrin phosphorylase (maltohexaose) (EC 2.4.1.1), encoded by HMPREF0273_RS0107690.
- Maltose + maltopentaose -> D-glucose + Maltohexaose in the cytosol. Amylomaltase (maltopentaose) (EC 2.4.1.25), encoded by malQ [HMPREF0273_RS0102245].
- Maltose + Maltohexaose -> D-glucose + maltoheptaose in the cytosol. Amylomaltase (maltohexaose) (EC 2.4.1.25), encoded by malQ [HMPREF0273_RS0102245].
- Water + maltoheptaose -> D-glucose + Maltohexaose in the cytosol. Maltodextrin glucosidase (maltoheptaose) (EC 3.2.1.1), encoded by HMPREF0273_RS0117190.
- Maltose + Maltotetraose -> D-glucose + maltopentaose in the cytosol. Amylomaltase (maltotetraose) (EC 2.4.1.25), encoded by malQ [HMPREF0273_RS0102245].
- Water + Maltotetraose -> D-glucose + maltotriose in the cytosol. Maltodextrin glucosidase (maltotetraose) (EC 3.2.1.1), encoded by HMPREF0273_RS0117190.
- Maltose + maltotriose -> D-glucose + Maltotetraose in the cytosol. Amylomaltase (maltotriose) (EC 2.4.1.25), encoded by malQ [HMPREF0273_RS0102245].
- Maltotetraose + hydrogenphosphate -> D-Glucose 1-phosphate + maltotriose in the cytosol. maltodextrin phosphorylase, encoded by HMPREF0273_RS0107690.
- Water + Isomaltose, Brachiose -> 2 D-glucose in the cytosol. Isomaltose 6-alpha-D-glucanohydrolase (EC 3.2.1.10), encoded by HMPREF0273_RS0117190.
- Water + Maltose 6-phosphate -> D-Glucose 6-phosphate + D-glucose in the cytosol. maltose-6-phosphate hydrolase (EC 3.2.1.122), encoded by HMPREF0273_RS0111020 or HMPREF0273_RS0114465 or HMPREF0273_RS0114340.
- Acetyl-CoA + Maltose <-> Acetyl-maltose + Coenzyme A in the cytosol. maltose O-acetyltransferase (EC 2.3.1.79), encoded by HMPREF0273_RS0105395.
- Water + alpha,alpha-Trehalose 6-phosphate -> D-Glucose 6-phosphate + D-glucose in the cytosol. trehalose-6-phosphate hydrolase (EC 3.2.1.93), no gene assigned.